Organism: Lupinus albus
Source: MapMan bin assignment (PLAZA 5.0)

Genes assigned to this bin (2):
- Lalb_Chr01g0016221
- Lalb_Chr20g0109041

MapMan bin: Coenzyme metabolism > prenylquinone biosynthesis > solanesyl diphosphate synthase activities > solanesyl diphosphate synthase (SPS1/2)
Identifier: 7.8.2.1
Parent bin: Coenzyme metabolism > prenylquinone biosynthesis > solanesyl diphosphate synthase activities
